Oxidative phosphorylation - Calothrix sp. NIES-2098
KEGG pathway caln00190
Organism: Calothrix sp. NIES-2098 (Prokaryotes > Bacteria > Cyanobacteriota > Calothrix)
The steps and any description are KEGG's general ones. This genome's genes are matched to them by orthology.
Class: Metabolism > Energy metabolism

## Reactions
Succinate + Quinone => Fumarate + Hydroquinone. Quinone + Succinate <=> Hydroquinone + Fumarate (R02164, EC 1.3.5.1). Catalysed by succinate dehydrogenase flavoprotein subunit: NIES2098_68270; succinate dehydrogenase iron-sulfur subunit: NIES2098_59990; succinate dehydrogenase cytochrome b subunit: NIES2098_27080.
Ubiquinone + NADH + H+ => Ubiquinol + NAD+. Ubiquinone + NADH + H+ + 4 H+ <=> Ubiquinol + NAD+ + 4 H+ (R11945, EC 7.1.1.2). Catalysed by NAD(P)H-quinone oxidoreductase subunit 1: NIES2098_45140; NAD(P)H-quinone oxidoreductase subunit 2: NIES2098_49680; NAD(P)H-quinone oxidoreductase subunit 3: NIES2098_50150; NAD(P)H-quinone oxidoreductase subunit 4: NIES2098_55810, NIES2098_57180, NIES2098_65000, ndhD (NIES2098_02950), NIES2098_11710; NAD(P)H-quinone oxidoreductase subunit 4L: NIES2098_45110; NAD(P)H-quinone oxidoreductase subunit 5: NIES2098_55800, NIES2098_57190, NIES2098_02930; NAD(P)H-quinone oxidoreductase subunit 6: NIES2098_45120; NAD(P)H-quinone oxidoreductase subunit H: ndhH (NIES2098_66720); NAD(P)H-quinone oxidoreductase subunit I: NIES2098_45130; NAD(P)H-quinone oxidoreductase subunit J: NIES2098_50130; NAD(P)H-quinone oxidoreductase subunit K: NIES2098_37550, NIES2098_50140; NAD(P)H-quinone oxidoreductase subunit L: NIES2098_37150; NAD(P)H-quinone oxidoreductase subunit M: NIES2098_61010; NAD(P)H-quinone oxidoreductase subunit N: NIES2098_04020; bidirectional [NiFe] hydrogenase diaphorase subunit: NIES2098_48740; bidirectional [NiFe] hydrogenase diaphorase subunit: NIES2098_48750; bidirectional [NiFe] hydrogenase diaphorase subunit: NIES2098_48810.

## Other genes on the map
NIES2098_40490: FAD-dependent pyridine nucleotide-disulfide oxidoreductase [K03885; EC 1.6.5.9]
NIES2098_42400: NADH dehydrogenase [K03885; EC 1.6.5.9]
NIES2098_44270: FAD-dependent pyridine nucleotide-disulfide oxidoreductase [K03885; EC 1.6.5.9]
NIES2098_68930: heme O synthase [K02257; EC 2.5.1.141]
NIES2098_36580: cytochrome c oxidase subunit III [K02276; EC 7.1.1.9]
NIES2098_44840: cytochrome c oxidase subunit III [K02276; EC 7.1.1.9]
NIES2098_68970: cytochrome c oxidase subunit III [K02276; EC 7.1.1.9]
NIES2098_69490: cytochrome c oxidase subunit III [K02276; EC 7.1.1.9]
NIES2098_07710: cytochrome c oxidase subunit III [K02276; EC 7.1.1.9]
NIES2098_36590: cytochrome c oxidase subunit I [K02274; EC 7.1.1.9]
NIES2098_44830: cytochrome c oxidase subunit I [K02274; EC 7.1.1.9]
NIES2098_68960: cytochrome c oxidase subunit I [K02274; EC 7.1.1.9]
NIES2098_69480: cytochrome c oxidase subunit I [K02274; EC 7.1.1.9]
NIES2098_07700: cytochrome c oxidase subunit I [K02274; EC 7.1.1.9]
coxB (NIES2098_36600): cytochrome c oxidase subunit II [K02275; EC 7.1.1.9]
NIES2098_44820: cytochrome C oxidase subunit II, transmembrane region [K02275; EC 7.1.1.9]
NIES2098_68950: cytochrome c oxidase subunit II [K02275; EC 7.1.1.9]
NIES2098_69470: cytochrome c oxidase subunit II [K02275; EC 7.1.1.9]
NIES2098_06060: cytochrome c oxidase subunit II [K02275; EC 7.1.1.9]
NIES2098_68940: cytochrome oxidase assembly [K02259; EC 1.17.99.9]
NIES2098_71320: ATP synthase F1 subunit alpha [K02111; EC 7.1.2.2, 7.2.2.1]
NIES2098_67870: ATP synthase F1 subunit beta [K02112; EC 7.1.2.2, 7.2.2.1]
NIES2098_71330: ATP synthase F1 subuint gamma [K02115]
NIES2098_71310: ATP synthase F1 subuint delta [K02113]
atpC (NIES2098_67860): F0F1 ATP synthase subunit epsilon [K02114]
NIES2098_71270: ATP synthase F0 subunit A [K02108]
NIES2098_71290: H+-transporting two-sector ATPase subunit B/B' [K02109]
NIES2098_71300: ATP synthase F0 subunit B [K02109]
NIES2098_71280: ATP synthase F0 subunit C [K02110]
NIES2098_60790: inorganic pyrophosphatase [K01507; EC 3.6.1.1]
NIES2098_17830: polyphosphate kinase [K00937; EC 2.7.4.1]
NIES2098_29080: polyphosphate kinase [K00937; EC 2.7.4.1]
NIES2098_46120: polyphosphate kinase [K00937; EC 2.7.4.1]

## Modules complete in this genome
NAD(P)H:quinone oxidoreductase, chloroplasts and cyanobacteria (M00145)
Cytochrome c oxidase, prokaryotes (M00155)
F-type ATPase, prokaryotes and chloroplasts (M00157)
